Pathway: Sulfur relay system - Methanospirillum hungatei
KEGG pathway mhu04122
Organism: Methanospirillum hungatei (Prokaryotes > Archaea > Methanobacteriota > Methanospirillum)
Derived from the reference map by orthology, which does not show that the pathway is active here.
Class: Genetic Information Processing > Folding, sorting and degradation

## Interactions and regulation (reference wiring, genes placed by orthology)
  Mhun_0524 [moaD]/Mhun_2207 [moaD] binds Mhun_0525 [moeB]/Mhun_2183 [moeB].
  Mhun_0524 [moaD]/Mhun_2207 [moaD] activates Mhun_0523 [MOCS2B]/Mhun_2208 [MOCS2B].
  Mhun_2213 [iscS] activates Mhun_0525 [moeB]/Mhun_2183 [moeB].
  Mhun_2213 [iscS] activates Mhun_0070 [thiI]/Mhun_2184 [thiI].

## Genes
  Mhun_2213: aminotransferase, class V [K04487; EC 2.8.1.7]
  Mhun_0523: molybdopterin synthase subunit MoaE [K03635; EC 2.8.1.12]
  Mhun_2208: molybdopterin synthase subunit MoaE [K03635; EC 2.8.1.12]
  Mhun_1486: GTP cyclohydrolase subunit MoaA [K03639; EC 4.1.99.22]
  Mhun_0524: molybdopterin synthase subunit MoaD [K03636]
  Mhun_2207: molybdopterin synthase subunit MoaD [K03636]
  Mhun_0525: UBA/THIF-type NAD/FAD binding fold protein [K21029; EC 2.7.7.80]
  Mhun_2183: UBA/THIF-type NAD/FAD binding fold protein [K21029; EC 2.7.7.80]
  Mhun_2278: GTP cyclohydrolase subunit MoaC [K03637; EC 4.6.1.17]
  Mhun_2470: molybdopterin binding domain [K03638; EC 2.7.7.75]
  Mhun_0070: thiamine biosynthesis protein [K03151; EC 2.8.1.4]
  Mhun_2184: thiamine biosynthesis protein [K03151; EC 2.8.1.4]
